A KEGG organism pathway
Organism: Otariodibacter oris (Prokaryotes > Bacteria > other Gammaproteobacteria > Otariodibacter)
The steps and any description are KEGG's general ones. This genome's genes are matched to them by orthology.

Reaction sequence 1:
(1) Chorismate <=> Isochorismate (R01717, EC 5.4.4.2). Catalysed by menaquinone-specific isochorismate synthase: A6A10_06340.
(2) Isochorismate => 2-Succinyl-5-enolpyruvyl-6-hydroxy-3-cyclohexene-1-carboxylate. Isochorismate + 2-Oxoglutarate <=> 2-Succinyl-5-enolpyruvyl-6-hydroxy-3-cyclohexene-1-carboxylate + CO2 (R08165, EC 2.2.1.9). Catalysed by 2-succinyl-5-enolpyruvyl-6-hydroxy-3-cyclohexene-1-carboxylate synthase: A6A10_08115.
(3) 2-Succinyl-5-enolpyruvyl-6-hydroxy-3-cyclohexene-1-carboxylate => (1R,6R)-6-Hydroxy-2-succinylcyclohexa-2,4-diene-1-carboxylate. 2-Succinyl-5-enolpyruvyl-6-hydroxy-3-cyclohexene-1-carboxylate <=> (1R,6R)-6-Hydroxy-2-succinylcyclohexa-2,4-diene-1-carboxylate + Pyruvate (R08166, EC 4.2.99.20). Catalysed by 2-succinyl-6-hydroxy-2,4-cyclohexadiene-1-carboxylate synthase: A6A10_08110.
(4) (1R,6R)-6-Hydroxy-2-succinylcyclohexa-2,4-diene-1-carboxylate => 2-Succinylbenzoate. 2-Succinylbenzoate + H2O <=> (1R,6R)-6-Hydroxy-2-succinylcyclohexa-2,4-diene-1-carboxylate (R04031, EC 4.2.1.113). Catalysed by o-succinylbenzoate synthase: A6A10_05945.
(5) 2-Succinylbenzoate => 2-Succinylbenzoyl-CoA. ATP + 2-Succinylbenzoate + CoA <=> AMP + Diphosphate + 2-Succinylbenzoyl-CoA (R04030, EC 6.2.1.26). Catalysed by o-succinylbenzoate---CoA ligase: A6A10_04085.
(6) 2-Succinylbenzoyl-CoA <=> 1,4-Dihydroxy-2-naphthoyl-CoA. 2-Succinylbenzoyl-CoA <=> 1,4-Dihydroxy-2-naphthoyl-CoA + H2O (R07263, EC 4.1.3.36). Catalysed by naphthoate synthase: A6A10_09030.
(7) 1,4-Dihydroxy-2-naphthoyl-CoA => 1,4-Dihydroxy-2-naphthoate. 1,4-Dihydroxy-2-naphthoyl-CoA + H2O <=> 1,4-Dihydroxy-2-naphthoate + CoA (R07262, EC 3.1.2.28). Catalysed by 1,4-dihydroxy-2-naphthoyl-CoA hydrolase: A6A10_00790.
(8) 1,4-Dihydroxy-2-naphthoate + all-trans-Polyprenyl diphosphate => Demethylmenaquinol. all-trans-Polyprenyl diphosphate + 1,4-Dihydroxy-2-naphthoate <=> Demethylmenaquinol + Diphosphate + CO2 (R10757, EC 2.5.1.74). Catalysed by 1,4-dihydroxy-2-naphthoate polyprenyltransferase: A6A10_01355.
(9) Demethylmenaquinol => Menaquinol. Demethylmenaquinol + S-Adenosyl-L-methionine <=> Menaquinol + S-Adenosyl-L-homocysteine (R09736, EC 2.1.1.163). Catalysed by demethylmenaquinone methyltransferase / 2-methoxy-6-polyprenyl-1,4-benzoquinol methylase: A6A10_00770.

Reaction sequence 2:
(1) Chorismate <=> 4-Hydroxybenzoate. 4-Hydroxybenzoate + Pyruvate <=> Chorismate (R01302, EC 4.1.3.40). Catalysed by chorismate lyase: A6A10_09105.
(2) 4-Hydroxybenzoate + all-trans-Polyprenyl diphosphate => 4-Hydroxy-3-polyprenylbenzoate. all-trans-Polyprenyl diphosphate + 4-Hydroxybenzoate <=> 4-Hydroxy-3-polyprenylbenzoate + Diphosphate (R05000, EC 2.5.1.39). Catalysed by 4-hydroxybenzoate polyprenyltransferase: A6A10_05475.
(3) 4-Hydroxy-3-polyprenylbenzoate => 2-Polyprenylphenol. 2-Polyprenylphenol + CO2 <=> 4-Hydroxy-3-polyprenylbenzoate (R04985, EC 4.1.1.98). Catalysed by 4-hydroxy-3-polyprenylbenzoate decarboxylase: A6A10_08590; flavin prenyltransferase: A6A10_02015.
(4) 2-Polyprenylphenol => 2-Polyprenyl-6-hydroxyphenol. 2-Polyprenylphenol + NADPH + H+ + Oxygen <=> 2-Polyprenyl-6-hydroxyphenol + NADP+ + H2O (R08768, EC 1.14.13.240). Catalysed by 2-polyprenylphenol 6-hydroxylase: A6A10_05955.
(5) 2-Polyprenyl-6-hydroxyphenol => 2-Polyprenyl-6-methoxyphenol. 2-Polyprenyl-6-hydroxyphenol + S-Adenosyl-L-methionine <=> 2-Polyprenyl-6-methoxyphenol + S-Adenosyl-L-homocysteine (R08769, EC 2.1.1.222). Catalysed by 2-polyprenyl-6-hydroxyphenyl methylase / 3-demethylubiquinone-9 3-methyltransferase: A6A10_03125.
(6) 2-Polyprenyl-6-methoxyphenol => 2-Methoxy-6-all-trans-polyprenyl-1,4-benzoquinol. 2-Polyprenyl-6-methoxyphenol + Oxygen <=> 2-Methoxy-6-all-trans-polyprenyl-1,4-benzoquinol + H2O (R12658, EC 1.14.13.-). Catalysed by 2-octaprenyl-6-methoxyphenol hydroxylase: A6A10_03260.
(7) 2-Methoxy-6-all-trans-polyprenyl-1,4-benzoquinol => 5-Methoxy-2-methyl-3-(all-trans-polyprenyl)benzene-1,4-diol. S-Adenosyl-L-methionine + 2-Methoxy-6-all-trans-polyprenyl-1,4-benzoquinol <=> S-Adenosyl-L-homocysteine + 5-Methoxy-2-methyl-3-(all-trans-polyprenyl)benzene-1,4-diol (R09737, EC 2.1.1.201). Catalysed by demethylmenaquinone methyltransferase / 2-methoxy-6-polyprenyl-1,4-benzoquinol methylase: A6A10_00770.
(8) 5-Methoxy-2-methyl-3-(all-trans-polyprenyl)benzene-1,4-diol => 3-Demethylubiquinol. 5-Methoxy-2-methyl-3-(all-trans-polyprenyl)benzene-1,4-diol + Reduced acceptor + Oxygen <=> 3-Demethylubiquinol + Acceptor + H2O (R12067, EC 1.14.99.60). Catalysed by 3-demethoxyubiquinol 3-hydroxylase: ubiF (A6A10_00655).
(9) 3-Demethylubiquinol => Ubiquinol. S-Adenosyl-L-methionine + 3-Demethylubiquinol <=> S-Adenosyl-L-homocysteine + Ubiquinol (R12657, EC 2.1.1.64). Catalysed by 2-polyprenyl-6-hydroxyphenyl methylase / 3-demethylubiquinone-9 3-methyltransferase: A6A10_03125.

Further reactions:
  Links 2-Polyprenyl-3-methyl-6-methoxy-1,4-benzoquinone and 2-Polyprenyl-3-methyl-5-hydroxy-6-methoxy-1,4-benzoquinone. 2-Polyprenyl-3-methyl-6-methoxy-1,4-benzoquinone + Reduced acceptor + Oxygen <=> 2-Polyprenyl-3-methyl-5-hydroxy-6-methoxy-1,4-benzoquinone + Acceptor + H2O (R08775, EC 1.14.13.-). Catalysed by 3-demethoxyubiquinol 3-hydroxylase: ubiF.
  2-Polyprenyl-6-methoxyphenol + Oxygen <=> 2-Polyprenyl-6-methoxy-1,4-benzoquinone + H2O (R08773, EC 1.14.13.-). Catalysed by 2-octaprenyl-6-methoxyphenol hydroxylase: A6A10_03260.
  2-Polyprenyl-6-methoxy-1,4-benzoquinone + S-Adenosyl-L-methionine <=> 2-Polyprenyl-3-methyl-6-methoxy-1,4-benzoquinone + S-Adenosyl-L-homocysteine (R08774). Catalysed by demethylmenaquinone methyltransferase / 2-methoxy-6-polyprenyl-1,4-benzoquinol methylase: A6A10_00770.

Name of this pathway: Ubiquinone and other terpenoid-quinone biosynthesis - Otariodibacter oris
KEGG pathway ooi00130
Class: Metabolism > Metabolism of cofactors and vitamins

Ubiquinone (UQ), also called coenzyme Q, and plastoquinone (PQ) are electron carriers in oxidative phosphorylation and photosynthesis, respectively. The quinoid nucleus of ubiquinone is derived from the shikimate pathway; 4-hydroxybenzoate is directly formed from chorismate in bacteria, while it can be formed from either chorismate or tyrosine in yeast. The following biosynthesis of terpenoid moiety involves reactions of prenylation, decarboxylation, and three hydroxylations alternating with three methylations. The order of these reactions are somewhat different between bacteria and yeast. Phylloquinone (vitamin K1), menaquinone (vitamin K2), and tocopherol (vitamin E) are fat-soluble vitamins. Phylloquinone is a compound present in all photosynthetic plants serving as a cofactor for photosystem I-mediated electron transport. Menaquinone is an obligatory component of the electron-transfer pathway in bacteria.

Modules complete in this genome:
  Menaquinone biosynthesis, chorismate (+ polyprenyl-PP) => menaquinol (M00116)
  Ubiquinone biosynthesis, prokaryotes, chorismate (+ polyprenyl-PP) => ubiquinol (M00117)
